Tyrosine metabolism in Pseudomonas entomophila L48
Subsystem of KBase model GCF_000026105.1, a genome-scale metabolic model of Pseudomonas entomophila L48. It holds 8 reactions and 9 genes.
The model file names no subsystems; reactions are grouped by the subsystem or pathway that their identifiers have in BiGG, VMH, KEGG or MetaCyc, so a group may be only a fragment of its pathway.

1. rxn01203, EC 4.1.2.-
   2,4-Dihydroxyhept-2-enedioate => Pyruvate + 4-Oxobutanoate  (cytosol)
   Genes: hpaI

2. 3,4-Dihydroxyphenylacetate:oxygen 2,3-oxidoreductase (decyclizing), EC 1.13.11.15
   O2 + Homoprotocatechuate => H+ + 5-Carboxymethyl-2-hydroxymuconic semialdehyde  (cytosol)
   Genes: hpaD

3. 5-carboxymethyl-2-hydroxymuconic-semialdehyde:NAD+ oxidoreductase, EC 1.1.1.312, 1.2.1.45, 1.2.1.60
   H2O + NAD + 5-Carboxymethyl-2-hydroxymuconic semialdehyde => NADH + 2 H+ + 5-Carboxymethyl-2-hydroxymuconate  (cytosol)
   Genes: hpaE

4. 5-Carboxymethyl-2-hydroxymuconate delta2,delta4-2-oxo,delta3-isomerase, EC 5.3.3.10
   5-Carboxymethyl-2-hydroxymuconate <=> 5-Carboxy-2-oxohept-3-enedioate  (cytosol)
   Genes: PSEEN_RS14330

5. 5-Oxopent-3-ene-1,2,5-tricarboxylate carboxy-lyase, EC 4.1.1.68
   H+ + 5-Carboxy-2-oxohept-3-enedioate => CO2 + 2-Hydroxyhepta-2,4-dienedioate  (cytosol)
   Genes: PSEEN_RS14310 and PSEEN_RS14315

6. rxn02885, EC 5.3.2.M1, 5.3.3.-
   2-Hydroxyhepta-2,4-dienedioate => 2-Oxohept-3-enedioate  (cytosol)
   Genes: PSEEN_RS14310 and PSEEN_RS14315

7. L-tyrosine carboxy-lyase (tyramine-forming), EC 4.1.1.25, 4.1.1.28
   H+ + L-Tyrosine => CO2 + Tyramine  (cytosol)
   Genes: PSEEN_RS11015 and PSEEN_RS04570

8. rxn02883, EC 4.2.1.-
   2,4-Dihydroxyhept-2-enedioate => H2O + 2-Oxohept-3-enedioate  (cytosol)
   Genes: hpaH

Genes: PSEEN_RS14310, PSEEN_RS14315, hpaI, PSEEN_RS14330, hpaD, hpaE, PSEEN_RS11015, PSEEN_RS04570, hpaH